# Biotin Metabolism (SMP0378792)

Organism: Prevotella bivia DSM 20514
Category: Metabolite Pathway / Metabolic
Propagated by homology from SMP0000785

## Summary
Biotin (vitamin H or vitamin B7) is the essential cofactor of biotin-dependent carboxylases, such as pyruvate carboxylase and acetyl-CoA carboxylase. In E. coli and many organisms, pimelate thioester is derived from malonyl-ACP. The pathway starts with a malonyl-[acp] interacting with S-adenosylmethionine through a biotin synthesis protein BioC resulting in an S-adenosylhomocysteine and a malonyl-[acp] methyl ester. The latter compound is then involved in the synthesis of a 3-ketoglutaryl-[acp] methyl ester through a 3-oxoacyl-[acyl-carrier-protein] synthase. The compound 3-ketoglutaryl-[acp] methyl ester is reduced by a NADPH-mediated 3-oxoacyl-[acyl-carrier-protein] reductase resulting in a 3R-hydroxyglutaryl-[acp] methyl ester. It is then dehydrated through a (3R)-hydroxymyristoyl-[acp] dehydratase producing an enoylglutaryl-[acp] methyl ester. enoylglutaryl-[acp] methyl ester is then reduced through an NADPH mediated enoyl-acp-reductase [NADH] resulting in a glutaryl-[acp] methyl ester. Continuing, glutaryl-[acp] methyl ester interacts with a malonyl-[acp] through a 3-oxoacyl-[acp] synthase 2 resulting in a 3-ketopimeloyl [acp] methyl ester then is further reduced through an NADPH 3-oxoacyl [acp] reductase producing a 3-hydroxypimeloyl-[acp] methyl ester and then dehydrated by (3R)-hydroxymyristoyl-[acp] dehydratase to produce an enoylpimeloyl-[acp] methyl ester. The product is then reduced by an NADPH-dependent enoyl-[acp]reductase resulting in a pimeloyl-[acp] methyl ester. Reacting with water through a carboxylesterase, pimeloyl-[acp] methyl ester is converted into a pimeloyl-[acp] and a methanol. The pimeloyl-acp reacts with L-alanine through an 8-amino-7-oxononanoate synthase resulting in 8-amino-7-oxononanoate which in turn reacts with S-adenosylmethionine through a 7,8-diaminonanoate transaminase resulting in an S-adenosyl-4-methylthio-2-oxobutanoate and 7,8-diaminononanoate. The latter compound is then dephosphorylated through a dethiobiotin synthetase resulting in a dethiobiotin. This compound interacts with a sulfurated[sulfur carrier), a hydrogen ion, and an S-adenosylmethionine through a biotin synthase to produce biotin and releasing L-methionine and a 5-deoxyadenosine. Finally, biotin is then metabolized by a bifunctional protein resulting in pyrophosphate and biotinyl-5-AMP which in turn reacts with the same protein (bifunctional protein birA resulting in a biotin carboxyl carrying protein. This product then enters fatty acid biosynthesis.

## Proteins
Cytidylate kinase; 3-oxoacyl-[acyl-carrier-protein] synthase 2; 3-oxoacyl-[acyl-carrier-protein] reductase; Enoyl-[acyl-carrier-protein] reductase [NADH]; Transketolase; Lipoyl synthase

## Genes in the diagram
PrebiDRAFT_2175, PrebiDRAFT_0725, PrebiDRAFT_1973, PrebiDRAFT_0581

## Compounds and other labels in the diagram
3-Hydroxypimeloyl-[acp] methyl ester ; 3-Ketoglutaryl-[acp] methyl ester ; 3-Ketopimeloyl-[acp] methyl ester; 5'-Deoxyadenosine; 7,8-Diaminononanoate; 8-amino-7-oxononanoic acid; a 3R-hydroxyglutaryl-[acp] methyl ester; Adenosine diphosphate; Adenosine monophosphate; Adenosine triphosphate; a holo-[acyl-carrier protein]; a malonyl-[acp]; a malonyl-[acp] methyl ester; an enoylpimeloyl-[acp] methyl ester; a pimeloyl-[acp]; a pimeloyl-[acp] methyl ester; Apo-[carboxylase]; a sulfurated [sulfur carrier]; Biotin; Biotin-Carboxyl Carrying Protein; Biotinyl-5'-AMP; Carbon dioxide; Dethiobiotin; diphosphate; Enoylglutaryl-[acp] methyl ester ; Fatty acid; Glutaryl-[acp] methyl ester ; Hydrogen Ion; L-Alanine; L-Methionine; Methanol; NADP; NADPH; Phosphate; Protein; S-Adenosyl-4-methylthio-2-oxobutanoate; S-Adenosylhomocysteine; S-Adenosylmethionine; Thiamine; Water

## Reactions among these elements
1. 3-Ketopimeloyl-[acp] methyl ester + NADPH + Hydrogen Ion => NADP + 3-Hydroxypimeloyl-[acp] methyl ester ; catalysed by 3-oxoacyl-[acyl-carrier-protein] reductase
2. 3-Ketoglutaryl-[acp] methyl ester  + NADPH + Hydrogen Ion => NADP + a 3R-hydroxyglutaryl-[acp] methyl ester; catalysed by 3-oxoacyl-[acyl-carrier-protein] reductase